L-valine degradation in Vigna angularis var. angularis

Class: Amino-acid degradation. Proteins placed by automatic annotation (unreviewed entries).

Member: 3-hydroxyisobutyrate dehydrogenase (EC 1.1.1.31). Genes: Vigan.05G108300 (VIGAN_05108300, A0A0S3S4D9)
  3-hydroxy-2-methylpropanoate + NAD(+) = 2-methyl-3-oxopropanoate + NADH + H(+) [RHEA:17681]
